# Lipoic acid metabolism - Corynebacterium amycolatum
KEGG pathway camc00785
Organism: Corynebacterium amycolatum (Prokaryotes > Bacteria > Actinomycetota > Corynebacterium)
Genes are placed on KEGG's reference pathway by orthology. The organism may not use every step.
Class: Metabolism > Metabolism of cofactors and vitamins

## Pyruvate oxidation, pyruvate => acetyl-CoA (module M00307, complete in this genome)
(1) Pyruvate + Thiamin diphosphate => 2-(alpha-Hydroxyethyl)thiamine diphosphate. Pyruvate + Thiamin diphosphate <=> 2-(alpha-Hydroxyethyl)thiamine diphosphate + CO2 (R00014, EC 1.2.4.1). Catalysed by pyruvate dehydrogenase E1 component: aceE (I6I65_04245).
(2) 2-(alpha-Hydroxyethyl)thiamine diphosphate + Enzyme N6-(lipoyl)lysine <=> [Dihydrolipoyllysine-residue acetyltransferase] S-acetyldihydrolipoyllysine + Thiamin diphosphate (R03270, EC 1.2.4.1). Catalysed by pyruvate dehydrogenase E1 component: aceE.
(3) [Dihydrolipoyllysine-residue acetyltransferase] S-acetyldihydrolipoyllysine => Acetyl-CoA + Enzyme N6-(dihydrolipoyl)lysine. Acetyl-CoA + Enzyme N6-(dihydrolipoyl)lysine <=> CoA + [Dihydrolipoyllysine-residue acetyltransferase] S-acetyldihydrolipoyllysine (R02569, EC 2.3.1.12). Catalysed by pyruvate dehydrogenase E2 component (dihydrolipoyllysine-residue acetyltransferase): sucB (I6I65_04030).
- Alternative to steps 1-3: Pyruvate => Acetyl-CoA. Pyruvate + CoA + NAD+ <=> Acetyl-CoA + CO2 + NADH + H+ (R00209, EC 1.2.1.104). Catalysed by pyruvate dehydrogenase E1 component: aceE; dihydrolipoyl dehydrogenase: lpdA (I6I65_08780); pyruvate dehydrogenase E2 component (dihydrolipoyllysine-residue acetyltransferase): sucB.
(4) Enzyme N6-(dihydrolipoyl)lysine <=> Enzyme N6-(lipoyl)lysine. Enzyme N6-(dihydrolipoyl)lysine + NAD+ <=> Enzyme N6-(lipoyl)lysine + NADH + H+ (R07618, EC 1.8.1.4). Catalysed by dihydrolipoyl dehydrogenase: lpdA.

## Lipoic acid biosynthesis, plants and bacteria, octanoyl-ACP => dihydrolipoyl-E2/H (module M00881, complete in this genome)
(1) Octanoyl-[acp] => [Lipoyl-carrier protein E2]-N6-octanoyl-L-lysine. Octanoyl-[acp] + Lipoyl-carrier protein E2 <=> [Lipoyl-carrier protein E2]-N6-octanoyl-L-lysine + Acyl-carrier protein (R12427, EC 2.3.1.181). Catalysed by lipoyl(octanoyl) transferase: lipB (I6I65_04040).
(2) [Lipoyl-carrier protein E2]-N6-octanoyl-L-lysine => Enzyme N6-(dihydrolipoyl)lysine. [Lipoyl-carrier protein E2]-N6-octanoyl-L-lysine + [Fe-S] cluster scaffold protein carrying a [4Fe-4S]2+ cluster + 2 S-Adenosyl-L-methionine + 2 Reduced [2Fe-2S] ferredoxin + 8 H+ <=> Enzyme N6-(dihydrolipoyl)lysine + [Fe-S] cluster scaffold protein + 2 Hydrogen sulfide + 4 Fe2+ + 2 L-Methionine + 2 5'-Deoxyadenosine + 2 Oxidized [2Fe-2S] ferredoxin (R12423, EC 2.8.1.8). Catalysed by lipoyl synthase: lipA (I6I65_04045).
(3) From the substrate of step 1: Octanoyl-[acp] => [Glycine cleavage system H]-N6-octanoyl-L-lysine. Octanoyl-[acp] + Glycine cleavage system H <=> [Glycine cleavage system H]-N6-octanoyl-L-lysine + Acyl-carrier protein (R12428, EC 2.3.1.181). Catalysed by lipoyl(octanoyl) transferase: lipB.
(4) [Glycine cleavage system H]-N6-octanoyl-L-lysine => Dihydrolipoylprotein. [Glycine cleavage system H]-N6-octanoyl-L-lysine + [Fe-S] cluster scaffold protein carrying a [4Fe-4S]2+ cluster + 2 S-Adenosyl-L-methionine + 2 Reduced [2Fe-2S] ferredoxin + 8 H+ <=> Dihydrolipoylprotein + [Fe-S] cluster scaffold protein + 2 Hydrogen sulfide + 4 Fe2+ + 2 L-Methionine + 2 5'-Deoxyadenosine + 2 Oxidized [2Fe-2S] ferredoxin (R12424, EC 2.8.1.8). Catalysed by lipoyl synthase: lipA.

## Glycine cleavage system (module M00621, partly present)
(1) Glycine + Lipoylprotein => [Protein]-S8-aminomethyldihydrolipoyllysine + CO2. Reaction R03425. No gene is listed for this step.
(2) [Protein]-S8-aminomethyldihydrolipoyllysine + Tetrahydrofolate <=> Dihydrolipoylprotein + 5,10-Methylenetetrahydrofolate + Ammonia (R04125, EC 2.1.2.10). Catalysed by glycine cleavage system T protein (aminomethyltransferase): gcvT (I6I65_05400).
(3) Dihydrolipoylprotein <=> Lipoylprotein. Dihydrolipoylprotein + NAD+ <=> Lipoylprotein + NADH + H+ (R03815, EC 1.8.1.4). Catalysed by dihydrolipoyl dehydrogenase: lpdA.
(4) From the substrate of step 2: Glycine + Tetrahydrofolate => Ammonia + 5,10-Methylenetetrahydrofolate. Glycine + Tetrahydrofolate + NAD+ <=> 5,10-Methylenetetrahydrofolate + Ammonia + CO2 + NADH + H+ (R01221, EC 1.4.1.27). Catalysed by dihydrolipoyl dehydrogenase: lpdA; glycine cleavage system T protein (aminomethyltransferase): gcvT.

## Further reactions
- 2-Oxoglutarate + Thiamin diphosphate => 3-Carboxy-1-hydroxypropyl-ThPP. 2-Oxoglutarate + Thiamin diphosphate <=> 3-Carboxy-1-hydroxypropyl-ThPP + CO2 (R00621, EC 1.2.4.2). Catalysed by multifunctional 2-oxoglutarate metabolism enzyme: I6I65_00555.
- 3-Carboxy-1-hydroxypropyl-ThPP + Enzyme N6-(lipoyl)lysine <=> [Dihydrolipoyllysine-residue succinyltransferase] S-succinyldihydrolipoyllysine + Thiamin diphosphate (R03316, EC 1.2.4.2). Catalysed by multifunctional 2-oxoglutarate metabolism enzyme: I6I65_00555.
- [Dihydrolipoyllysine-residue succinyltransferase] S-succinyldihydrolipoyllysine => Succinyl-CoA + Enzyme N6-(dihydrolipoyl)lysine. Succinyl-CoA + Enzyme N6-(dihydrolipoyl)lysine <=> CoA + [Dihydrolipoyllysine-residue succinyltransferase] S-succinyldihydrolipoyllysine (R02570, EC 2.3.1.61). Catalysed by multifunctional 2-oxoglutarate metabolism enzyme: I6I65_00555.
- (R)-Lipoate => Lipoyl-AMP. ATP + (R)-Lipoate <=> Diphosphate + Lipoyl-AMP (R07770, EC 6.3.1.20). Catalysed by lipoate---protein ligase: I6I65_00105.
- Octanoic acid => [Lipoyl-carrier protein E2]-N6-octanoyl-L-lysine. ATP + Octanoic acid + Lipoyl-carrier protein E2 <=> [Lipoyl-carrier protein E2]-N6-octanoyl-L-lysine + AMP + Diphosphate (R12429, EC 6.3.1.20). Catalysed by lipoate---protein ligase: I6I65_00105.
- (R)-Lipoate => Lipoylprotein. ATP + (R)-Lipoate + Glycine cleavage system H <=> Lipoylprotein + AMP + Diphosphate (R12433, EC 6.3.1.20). Catalysed by lipoate---protein ligase: I6I65_00105.
- Dihydrolipoate => Dihydrolipoyl-AMP. ATP + Dihydrolipoate <=> Dihydrolipoyl-AMP + Diphosphate (R12434). Catalysed by lipoate---protein ligase: I6I65_00105.
- (R)-Lipoate => Enzyme N6-(lipoyl)lysine. ATP + (R)-Lipoate + Lipoyl-carrier protein E2 <=> Enzyme N6-(lipoyl)lysine + AMP + Diphosphate (R12449, EC 6.3.1.20). Catalysed by lipoate---protein ligase: I6I65_00105.

## Modules complete in this genome
- Pyruvate oxidation, pyruvate => acetyl-CoA (M00307)
- Lipoic acid biosynthesis, plants and bacteria, octanoyl-ACP => dihydrolipoyl-E2/H (M00881)
